Lactococcus sp. LG592
=====================

Carbohydrate-active enzymes of this genome, by CAZy family (locus or protein name [GenBank protein]).
Taxonomy ID: 2816911
Lineage: cellular organisms; Bacteria; Bacillati; Bacillota; Bacilli; Lactobacillales; Streptococcaceae; Lactococcus; unclassified Lactococcus
Glycoside Hydrolases (GH) in 41 proteins; GlycosylTransferases (GT) in 24 proteins; Polysaccharide Lyases (PL) in 1 proteins; Carbohydrate Esterases (CE) in 3 proteins; Carbohydrate-Binding Modules (CBM) in 6 proteins

GH1 (10): JZX84_02585 (AscB) [QSR11228.1]; JZX84_04605 [QSR11600.1]; JZX84_09135 [QSR10532.1]; JZX84_04770 [QSR11632.1]; JZX84_09130 [QSR10531.1]; JZX84_05295 [QSR11732.1]; JZX84_01660 [QSR11056.1]; JZX84_06065 [QSR10003.1]; JZX84_02940 (AscB) [QSR11295.1]; JZX84_01665 [QSR11057.1]
GH3 (1): JZX84_06080 [QSR10006.1]
GH13 (4): JZX84_03150 [QSR11332.1]; JZX84_06710 (TreC) [QSR10116.1]; JZX84_07115 [QSR10193.1]; JZX84_02720 [QSR11771.1]
GH18 (1): JZX84_05290 [QSR11731.1]
GH20 (1): JZX84_08095 [QSR10366.1]
GH23 (1): JZX84_08235 [QSR10393.1]
GH25 (2): JZX84_04065 [QSR11787.1]; JZX84_00875 [QSR10909.1]
GH25+CBM50+CBM50 (1): JZX84_04030 [QSR11490.1]
GH32 (1): JZX84_02065 [QSR11130.1]
GH35 (1): JZX84_07740 [QSR10301.1]
GH38 (3): JZX84_05280 [QSR11729.1]; JZX84_03135 [QSR11329.1]; JZX84_04595 [QSR11598.1]
GH43+CBM91 (1): JZX84_03580 [QSR11411.1]
GH65 (2): JZX84_02725 [QSR11255.1]; JZX84_00150 [QSR09854.1]
GH73 (2): JZX84_09120 [QSR10529.1]; JZX84_04075 [QSR11788.1]
GH73+CBM50+CBM50 (1): JZX84_01860 [QSR11092.1]
GH88 (1): JZX84_07745 [QSR10302.1]
GH123 (1): JZX84_06055 [QSR10001.1]
GH125 (1): JZX84_05285 [QSR11730.1]
GH154 (1): JZX84_07705 [QSR10295.1]
GH170 (3): JZX84_03020 [QSR11310.1]; JZX84_05155 [QSR11704.1]; JZX84_05000 [QSR11677.1]
GT2 (9): JZX84_05080 [QSR11691.1]; JZX84_04350 [QSR11550.1]; JZX84_06480 [QSR10073.1]; JZX84_00835 [QSR10901.1]; JZX84_00795 [QSR10894.1]; JZX84_10350 [QSR10746.1]; JZX84_02825 [QSR11273.1]; JZX84_09900 [QSR10673.1]; JZX84_00850 [QSR10904.1]
GT2+GT4 (1): JZX84_00820 [QSR10899.1]
GT4 (4): JZX84_00790 [QSR10893.1]; JZX84_10040 [QSR10690.1]; JZX84_10035 [QSR10689.1]; JZX84_00825 [QSR10900.1]
GT28 (1): JZX84_02390 (MurG) [QSR11191.1]
GT51 (4): JZX84_01495 [QSR11024.1]; JZX84_01695 [QSR11060.1]; JZX84_01870 [QSR11094.1]; JZX84_00930 [QSR10917.1]
GT119 (2): JZX84_02010 [QSR11120.1]; JZX84_03405 [QSR11377.1]
GTnc (2): JZX84_00830 [QSR11758.1]; JZX84_00845 [QSR10903.1]
PL8 (1): JZX84_07750 [QSR10303.1]
CE4 (1): JZX84_08115 [QSR10370.1]
CE9 (2): JZX84_03570 (NagA) [QSR11409.1]; JZX84_07960 (NagA) [QSR10340.1]
CBM34+GH13 (1): JZX84_02715 [QSR11254.1]
CBM48+GH13 (1): JZX84_10060 [QSR10694.1]
CBM50 (1): JZX84_07040 [QSR10179.1]